Pathway: Folate biosynthesis - Numida meleagris (helmeted guineafowl)
KEGG pathway nmel00790
Organism: Numida meleagris (helmeted guineafowl) (Eukaryotes > Animals > Birds > Galliformes)
Genes are placed on KEGG's reference pathway by orthology. The organism may not use every step.
Class: Metabolism > Metabolism of cofactors and vitamins

[Tetrahydrobiopterin biosynthesis, GTP => BH4 (module M00842, complete in this genome)]
1) GTP => Formamidopyrimidine nucleoside triphosphate. GTP + H2O <=> Formamidopyrimidine nucleoside triphosphate (R00428, EC 3.5.4.16). Catalysed by GTP cyclohydrolase IA: GCH1 (110401453).
2) Formamidopyrimidine nucleoside triphosphate => 2,5-Diaminopyrimidine nucleoside triphosphate. Formamidopyrimidine nucleoside triphosphate + H2O <=> 2,5-Diaminopyrimidine nucleoside triphosphate + Formate (R05046, EC 3.5.4.16). Catalysed by GTP cyclohydrolase IA: GCH1.
3) 2,5-Diaminopyrimidine nucleoside triphosphate <=> 2,5-Diamino-6-(5'-triphosphoryl-3',4'-trihydroxy-2'-oxopentyl)-amino-4-oxopyrimidine (R05048, EC 3.5.4.16). Catalysed by GTP cyclohydrolase IA: GCH1.
4) 2,5-Diamino-6-(5'-triphosphoryl-3',4'-trihydroxy-2'-oxopentyl)-amino-4-oxopyrimidine => 7,8-Dihydroneopterin 3'-triphosphate. 7,8-Dihydroneopterin 3'-triphosphate + H2O <=> 2,5-Diamino-6-(5'-triphosphoryl-3',4'-trihydroxy-2'-oxopentyl)-amino-4-oxopyrimidine (R04639, EC 3.5.4.16). Catalysed by GTP cyclohydrolase IA: GCH1.
5) 7,8-Dihydroneopterin 3'-triphosphate => 6-Pyruvoyltetrahydropterin. 7,8-Dihydroneopterin 3'-triphosphate <=> 6-Pyruvoyltetrahydropterin + Triphosphate (R04286, EC 4.2.3.12). Catalysed by 6-pyruvoyltetrahydropterin/6-carboxytetrahydropterin synthase: PTS (110387567).
6) 6-Pyruvoyltetrahydropterin => Tetrahydrobiopterin. Tetrahydrobiopterin + 2 NADP+ <=> 6-Pyruvoyltetrahydropterin + 2 NADPH + 2 H+ (R08208, EC 1.1.1.153). Catalysed by sepiapterin reductase: SPR (110398736).

[Molybdenum cofactor biosynthesis, GTP => molybdenum cofactor (module M00880, complete in this genome)]
1) GTP => (8S)-3',8-Cyclo-7,8-dihydroguanosine 5'-triphosphate. GTP + S-Adenosyl-L-methionine + Reduced acceptor <=> (8S)-3',8-Cyclo-7,8-dihydroguanosine 5'-triphosphate + 5'-Deoxyadenosine + L-Methionine + Acceptor (R09394, EC 4.1.99.22). Catalysed by GTP 3',8-cyclase / cyclic pyranopterin monophosphate synthase: MOCS1 (110395746).
2) (8S)-3',8-Cyclo-7,8-dihydroguanosine 5'-triphosphate => Precursor Z. (8S)-3',8-Cyclo-7,8-dihydroguanosine 5'-triphosphate + H2O <=> Precursor Z + Diphosphate (R11372, EC 4.6.1.17). Catalysed by GTP 3',8-cyclase / cyclic pyranopterin monophosphate synthase: MOCS1.
3) Precursor Z => Molybdopterin. Precursor Z + 2 Thiocarboxy-[sulfur-carrier protein] <=> Molybdopterin + 2 Sulfur-carrier protein (R09395, EC 2.8.1.12). Catalysed by molybdopterin synthase catalytic subunit: 110389639.
4) Molybdopterin => Adenylated molybdopterin. ATP + Molybdopterin <=> Diphosphate + Adenylated molybdopterin (R09726, EC 2.7.7.75). Catalysed by gephyrin: GPHN (110401067).
5) Adenylated molybdopterin => Molybdoenzyme molybdenum cofactor. Adenylated molybdopterin + Molybdate <=> Molybdoenzyme molybdenum cofactor + AMP + H2O (R09735, EC 2.10.1.1). Catalysed by gephyrin: GPHN.

[Tetrahydrofolate biosynthesis, GTP => THF (module M00126, partly present)]
1) GTP => Formamidopyrimidine nucleoside triphosphate. Reaction R00428 (GCH1), as in step 1 of module M00842.
2) Formamidopyrimidine nucleoside triphosphate => 2,5-Diaminopyrimidine nucleoside triphosphate. Reaction R05046 (GCH1), as in step 2 of module M00842.
3) 2,5-Diaminopyrimidine nucleoside triphosphate => 2,5-Diamino-6-(5'-triphosphoryl-3',4'-trihydroxy-2'-oxopentyl)-amino-4-oxopyrimidine. Reaction R05048 (GCH1), as in step 3 of module M00842.
4) 2,5-Diamino-6-(5'-triphosphoryl-3',4'-trihydroxy-2'-oxopentyl)-amino-4-oxopyrimidine => 7,8-Dihydroneopterin 3'-triphosphate. Reaction R04639 (GCH1), as in step 4 of module M00842.
5) 7,8-Dihydroneopterin 3'-triphosphate => Dihydroneopterin phosphate. Reaction R04638. No gene is listed for this step.
6) Dihydroneopterin phosphate => 7,8-Dihydroneopterin. Reaction R04621. No gene is listed for this step.
Alternative to steps 5-6: 7,8-Dihydroneopterin 3'-triphosphate => 7,8-Dihydroneopterin. 7,8-Dihydroneopterin 3'-triphosphate + 3 H2O <=> 7,8-Dihydroneopterin + 3 Orthophosphate (R04620, EC 3.1.3.1). Catalysed by alkaline phosphatase: ALPL (110386992), 110397378, 110397380.
7) 7,8-Dihydroneopterin => 6-(Hydroxymethyl)-7,8-dihydropterin. Reaction R03504. No gene is listed for this step.
8) 6-(Hydroxymethyl)-7,8-dihydropterin => 6-Hydroxymethyl-7,8-dihydropterin diphosphate. Reaction R03503. No gene is listed for this step.
9) From the product of step 7: 6-(Hydroxymethyl)-7,8-dihydropterin => Dihydropteroate. Reaction R03066. No gene is listed for this step.
10) From the product of step 8: 6-Hydroxymethyl-7,8-dihydropterin diphosphate => Dihydropteroate. Reaction R03067. No gene is listed for this step.
11) Dihydropteroate => Dihydrofolate. ATP + Dihydropteroate + L-Glutamate <=> ADP + Orthophosphate + Dihydrofolate (R02237, EC 6.3.2.17). Catalysed by folylpolyglutamate synthase: FPGS (110406755).
12) Dihydrofolate <=> Tetrahydrofolate. Tetrahydrofolate + NAD+ <=> Dihydrofolate + NADH + H+ (R00936, EC 1.5.1.3). Catalysed by dihydrofolate reductase: DHFR (110389593). Alternatively: Tetrahydrofolate + NADP+ <=> Dihydrofolate + NADPH + H+ (R00939, EC 1.5.1.3). Catalysed by dihydrofolate reductase: DHFR.

[Further reactions]
7,8-Dihydroneopterin 3'-triphosphate => 6-Carboxy-5,6,7,8-tetrahydropterin. 7,8-Dihydroneopterin 3'-triphosphate + H2O <=> 6-Carboxy-5,6,7,8-tetrahydropterin + Acetaldehyde + Triphosphate (R09959, EC 4.1.2.50). Catalysed by 6-pyruvoyltetrahydropterin/6-carboxytetrahydropterin synthase: PTS.
Dihydrofolate <=> Folate. Dihydrofolate + NAD+ <=> Folate + NADH + H+ (R02235, EC 1.5.1.3). Catalysed by dihydrofolate reductase: DHFR.
Folate => Tetrahydrofolate. Tetrahydrofolate + 2 NAD+ <=> Folate + 2 NADH + 2 H+ (R00937, EC 1.5.1.3). Catalysed by dihydrofolate reductase: DHFR.
Tetrahydrofolate <=> THF-L-glutamate. ATP + Tetrahydrofolate + L-Glutamate <=> ADP + Orthophosphate + THF-L-glutamate (R00942, EC 6.3.2.17). Catalysed by folylpolyglutamate synthase: FPGS.
Folate => Tetrahydrofolate. Tetrahydrofolate + 2 NADP+ <=> Folate + 2 NADPH + 2 H+ (R00940, EC 1.5.1.3). Catalysed by dihydrofolate reductase: DHFR.
Dihydrofolate <=> Folate. Dihydrofolate + NADP+ <=> Folate + NADPH + H+ (R02236, EC 1.5.1.3). Catalysed by dihydrofolate reductase: DHFR.
6-Pyruvoyltetrahydropterin => 6-Lactoyl-5,6,7,8-tetrahydropterin. 6-Lactoyl-5,6,7,8-tetrahydropterin + NADP+ <=> 6-Pyruvoyltetrahydropterin + NADPH + H+ (R04285, EC 1.1.1.184, 1.1.1.21). Catalysed by aldehyde reductase: 110395690, 110395697, 110395703, 110395770; carbonyl reductase 1: 110402739.
6-Lactoyl-5,6,7,8-tetrahydropterin => Tetrahydrobiopterin. Tetrahydrobiopterin + NADP+ <=> 6-Lactoyl-5,6,7,8-tetrahydropterin + NADPH + H+ (R01813, EC 1.1.1.153). Catalysed by sepiapterin reductase: SPR.
Tetrahydrobiopterin => 4a-Hydroxytetrahydrobiopterin. L-Phenylalanine + Tetrahydrobiopterin + Oxygen <=> L-Tyrosine + 4a-Hydroxytetrahydrobiopterin (R07211, EC 1.14.16.1). Catalysed by phenylalanine-4-hydroxylase: PAH (110392328).
4a-Hydroxytetrahydrobiopterin => Dihydrobiopterin. 4a-Hydroxytetrahydrobiopterin <=> Dihydrobiopterin + H2O (R04734, EC 4.2.1.96). Catalysed by 4a-hydroxytetrahydrobiopterin dehydratase: PCBD1 (110399660), PCBD2 (110405506).
Dihydrobiopterin <=> Tetrahydrobiopterin. Dihydrobiopterin + NADH + H+ <=> Tetrahydrobiopterin + NAD+ (R01793, EC 1.5.1.34). Catalysed by dihydropteridine reductase: QDPR (110398583).
Tetrahydrobiopterin => 4a-Hydroxytetrahydrobiopterin. L-Tyrosine + Tetrahydrobiopterin + Oxygen <=> 3,4-Dihydroxy-L-phenylalanine + 4a-Hydroxytetrahydrobiopterin (R07212, EC 1.14.16.2). Catalysed by tyrosine 3-monooxygenase: 110398023, TH (110401820).
Tetrahydrobiopterin => 4a-Hydroxytetrahydrobiopterin. L-Tryptophan + Tetrahydrobiopterin + Oxygen <=> 5-Hydroxy-L-tryptophan + 4a-Hydroxytetrahydrobiopterin (R07213, EC 1.14.16.4). Catalysed by tryptophan 5-monooxygenase: TPH2 (110392823), TPH1 (110401279).
Dihydrobiopterin <=> Tetrahydrobiopterin. Dihydrobiopterin + NADPH + H+ <=> Tetrahydrobiopterin + NADP+ (R01794, EC 1.5.1.34). Catalysed by dihydropteridine reductase: QDPR.
7,8-Dihydrobiopterin => Tetrahydrobiopterin. Tetrahydrobiopterin + NADP+ <=> 7,8-Dihydrobiopterin + NADPH + H+ (R11765, EC 1.5.1.3). Catalysed by dihydrofolate reductase: DHFR.
Sepiapterin => 7,8-Dihydrobiopterin. 7,8-Dihydrobiopterin + NADP+ <=> Sepiapterin + NADPH + H+ (R02975, EC 1.1.1.153, 1.1.1.184). Catalysed by sepiapterin reductase: SPR; carbonyl reductase 1: 110402739.
6-Pyruvoyltetrahydropterin => 6-(1'-Hydroxy-2'-oxopropyl)-tetrahydropterin. 6-(1'-Hydroxy-2'-oxopropyl)-tetrahydropterin + NADP+ <=> 6-Pyruvoyltetrahydropterin + NADPH + H+ (R11763, EC 1.1.1.153). Catalysed by sepiapterin reductase: SPR.
6-(1'-Hydroxy-2'-oxopropyl)-tetrahydropterin => Tetrahydrobiopterin. Tetrahydrobiopterin + NADP+ <=> 6-(1'-Hydroxy-2'-oxopropyl)-tetrahydropterin + NADPH + H+ (R11764, EC 1.1.1.21). Catalysed by aldehyde reductase: 110395690, 110395697, 110395703, 110395770.
Molybdoenzyme molybdenum cofactor => Thio-molybdenum cofactor. Molybdoenzyme molybdenum cofactor + L-Cysteine + Reduced acceptor + H+ <=> Thio-molybdenum cofactor + L-Alanine + H2O + Acceptor (R11583, EC 2.8.1.9). Catalysed by molybdenum cofactor sulfurtransferase: MOCOS (110394276).
THF-polyglutamate <=> THF-polyglutamate. ATP + THF-polyglutamate(n) + L-Glutamate <=> ADP + Orthophosphate + THF-polyglutamate(n+1) (R04241, EC 6.3.2.17). Catalysed by folylpolyglutamate synthase: FPGS.
THF-polyglutamate => Tetrahydrofolate. THF-polyglutamate + (n-1) H2O <=> Tetrahydrofolate + (n-1) L-Glutamate (R04242, EC 3.4.19.9). Catalysed by gamma-glutamyl hydrolase: GGH (110394036).

[Modules complete in this genome]
Tetrahydrobiopterin biosynthesis, GTP => BH4 (M00842)
Molybdenum cofactor biosynthesis, GTP => molybdenum cofactor (M00880)
